D-glucarate degradation in Biostraticola tofi

Class: Carbohydrate acid metabolism. Proteins placed by automatic annotation (unreviewed entries).

Sub-pathway: 2,5-dioxopentanoate from D-glucarate
Step 1 of 2: glucarate dehydratase (EC 4.2.1.40). Genes: EDC52_102551 (A0A4R3Z5D1)
  D-glucarate = 5-dehydro-4-deoxy-D-glucarate + H2O [RHEA:14573]
